DUMP biosynthesis in Providencia burhodogranariea DSM 19968

Class: Pyrimidine metabolism. Proteins placed by automatic annotation (unreviewed entries).

Sub-pathway: dUMP from dCTP (dUTP route)
Step 1 of 2: dCTP deaminase (EC 3.5.4.13). Genes: dcd (OOA_09858, K8X0C6)
  dCTP + H2O + H(+) = dUTP + NH4(+) [RHEA:22680]
Step 2 of 2: dUTP diphosphatase (EC 3.6.1.23). Genes: dut (OOA_18239, K8W138)
  dUTP + H2O = dUMP + diphosphate + H(+) [RHEA:10248]
